Basal transcription factors - Pezoporus occidentalis (night parrot)
KEGG pathway pocc03022
Organism: Pezoporus occidentalis (night parrot) (Eukaryotes > Animals > Birds > Psittaciformes)
Projected from a reference pathway through KEGG orthologs, so not all of it need apply to this organism.
Only part of this genome's gene assignments is listed here.
Class: Genetic Information Processing > Transcription

[Genes]
- TBPL2 (134163529): transcription initiation factor TFIID TATA-box-binding protein [K03120]
- TBPL1 (134174531): transcription initiation factor TFIID TATA-box-binding protein [K03120]
- TBP (134175617): transcription initiation factor TFIID TATA-box-binding protein [K03120]
- GTF2A2 (134167699): transcription initiation factor TFIIA small subunit [K03123]
- TAF2 (134167925): transcription initiation factor TFIID subunit 2 [K03128]
- 134156620: transcription initiation factor TFIID subunit 4 [K03129]
- TAF4B (134170973): transcription initiation factor TFIID subunit 4 [K03129]
- TAF4 (134175887): transcription initiation factor TFIID subunit 4 [K03129]
- TAF5 (134155086): transcription initiation factor TFIID subunit 5 [K03130]
- TAF11 (134167193): transcription initiation factor TFIID subunit 11 [K03135]
- GTF2H1 (134168447): transcription initiation factor TFIIH subunit 1 [K03141]
- GTF2H2 (134156468): transcription initiation factor TFIIH subunit 2 [K03142]
- GTF2H4 (134171853): transcription initiation factor TFIIH subunit 4 [K03144]
- GTF2H5 (134175187): TFIIH basal transcription factor complex TTD-A subunit [K10845]
- TAF8 (134157017): transcription initiation factor TFIID subunit 8 [K14649]
- TAF3 (134158904): transcription initiation factor TFIID subunit 3 [K14650]
- TAF15 (134161739): transcription initiation factor TFIID subunit 15 [K14651]
